Organism: Bartonella grahamii as4aup. Proteins placed by automatic annotation (unreviewed entries).

Member: phosphogluconate dehydratase (EC 4.2.1.12). Genes: edd (Bgr_04230, C6AC40)
  6-phospho-D-gluconate = 2-dehydro-3-deoxy-6-phospho-D-gluconate + H2O [RHEA:17277]

Pathway: Entner-Doudoroff pathway (carbohydrate metabolism) in Bartonella grahamii as4aup.
